D-ribose degradation in Phaeoacremonium minimum UCRPA7

Class: Carbohydrate metabolism. Proteins placed by automatic annotation (unreviewed entries).

Sub-pathway: D-ribose 5-phosphate from beta-D-ribopyranose
Step 2 of 2: ribokinase (EC 2.7.1.15). Genes: UCRPA7_3013 (R8BQE5)
  D-ribose + ATP = D-ribose 5-phosphate + ADP + H(+) [RHEA:13697]
